Cysteine Metabolism in Pseudooceanicola batsensis HTCC2597
Subsystem of EMBL GEMs Pseudooceanicola batsensis HTCC2597, a genome-scale metabolic model of Pseudooceanicola batsensis HTCC2597. It holds 9 reactions and 16 genes.
The model file names no subsystems; reactions are grouped by the subsystem or pathway that their identifiers have in BiGG, VMH, KEGG or MetaCyc, so a group may be only a fragment of its pathway.

1. Alanyl aminopeptidase (cys-gly), EC 3.4.13.18
   Cys-Gly + H2O -> L-Cysteine + Glycine  (cytosol)
   Genes: WP_009804258.1 or WP_009804776.1 or WP_009806409.1

2. Sulfate adenyltransferase, EC 2.7.7.4
   ATP + GTP + H2O + Sulfate -> Adenosine 5'-phosphosulfate + GDP + Phosphate + Diphosphate  (cytosol)
   Genes: WP_009805821.1

3. Adenylyl-sulfate kinase, EC 2.7.1.25
   Adenosine 5'-phosphosulfate + ATP -> ADP + H+ + 3'-Phosphoadenylyl sulfate  (cytosol)
   Genes: WP_009806850.1

4. Phosphoadenylyl-sulfate reductase (thioredoxin), EC 1.8.4.8
   3'-Phosphoadenylyl sulfate + Reduced thioredoxin -> 2 H+ + Adenosine 3',5'-bisphosphate + Sulfite + Oxidized thioredoxin  (cytosol)
   Genes: WP_009806618.1 or WP_009806746.1 or WP_040609487.1

5. 3',5'-bisphosphate nucleotidase, EC 3.1.3.7
   H2O + Adenosine 3',5'-bisphosphate -> AMP + Phosphate  (cytosol)
   Genes: WP_009804346.1 or WP_009806536.1 or WP_009806582.1

6. Phosphoadenylyl-sulfate reductase (glutaredoxin), EC 1.8.4.8
   Glutaredoxin (reduced) + 3'-Phosphoadenylyl sulfate -> Glutaredoxin (oxidized) + 2 H+ + Adenosine 3',5'-bisphosphate + Sulfite  (cytosol)
   Genes: WP_009806674.1

7. Serine O-acetyltransferase, EC 2.3.1.30
   Acetyl-CoA + L-Serine <-> O-Acetyl-L-serine + Coenzyme A  (cytosol)
   Genes: WP_009805151.1

8. Cysteine synthase, EC 2.5.1.65
   O-Acetyl-L-serine + Hydrogen sulfide -> Acetate + L-Cysteine + H+  (cytosol)
   Genes: WP_009804687.1 or WP_009805056.1

9. O-acetyl-L-serine sulfhydrylase, EC 2.5.1.47
   O-Acetyl-L-serine + Thiosulfate -> Acetate + S-Sulfo-L-cysteine  (cytosol)
   Genes: WP_009804008.1